Path2Models BMID000000141450: Ethylbenzene degradation
Organism: Alteromonas sp. (strain SN2)
2 reactions and 4 genes.
The model assigns no subsystems; reactions are grouped by the KEGG pathway of their KEGG reaction, so a group may be only a fragment of its pathway. Arrows are two-way because the pipeline did not curate directions.

- CoA + 3-oxo-3-phenylpropionyl-CoA <-> acetyl-CoA(4-) + benzoyl-CoA in the intracellular. R05506 (EC 2.3.1.-, 2.3.1.16), encoded by fadI or fadA.
- H(+) + NADH(2-) + ethylbenzene + dioxygen <-> cis-1,2-dihydro-3-ethylcatechol + NAD(+) in the intracellular. R05440 (EC 1.14.12.-), encoded by AMBT_RS17580 or AMBT_RS17675.